S-adenosylmethioninamine biosynthesis in Aeropyrum camini SY1 = JCM 12091

Class: Amine and polyamine biosynthesis. Proteins placed by automatic annotation (unreviewed entries).

Sub-pathway: S-adenosylmethioninamine from S-adenosyl-L-methionine
Step 1 of 1: adenosylmethionine decarboxylase (EC 4.1.1.50). Genes: speH (ACAM_0480, U3TF33)
  S-adenosyl-L-methionine + H(+) = S-adenosyl 3-(methylsulfanyl)propylamine + CO2 [RHEA:15981]
